Organism: Legionella wadsworthii. Proteins placed by automatic annotation (unreviewed entries).

Sub-pathway: heme O from protoheme
Step 1 of 1: heme o synthase (EC 2.5.1.141). Genes: ctaB (NCTC11532_02525, A0A378LTM1)
  heme b + (2E,6E)-farnesyl diphosphate + H2O = Fe(II)-heme o + diphosphate [RHEA:28070]

Pathway: heme O biosynthesis (porphyrin-containing compound metabolism) in Legionella wadsworthii.
